2-deoxy-D-ribose 1-phosphate degradation in Paenibacillus phyllosphaerae

Class: Carbohydrate degradation. Proteins placed by automatic annotation (unreviewed entries).

Sub-pathway: D-glyceraldehyde 3-phosphate and acetaldehyde from 2-deoxy-alpha-D-ribose 1-phosphate
Step 2 of 2: deoxyribose-phosphate aldolase (EC 4.1.2.4). Genes: deoC (FHS18_004429, A0A7W5B0Y4), deoC (FHS18_001026, A0A7W5FLG4)
  2-deoxy-D-ribose 5-phosphate = D-glyceraldehyde 3-phosphate + acetaldehyde [RHEA:12821]
